# DNA damage response > homologous recombination repair (HR) > Smc5-Smc6 complex > NSE1-NSE3-NSE4 subcomplex > Kleisin-like bridging component NSE4

Organism: Glycine max
Source: MapMan bin assignment (MapMan store resource 533)

Genes assigned to this bin (3):
- LOC100781485 (non-structural maintenance of chromosomes element 4 homolog A)
- LOC100792117 (non-structural maintenance of chromosomes element 4 homolog A)
- LOC100817716 (non-structural maintenance of chromosome element 4-like)

Identifier: 14.3.4.2.1
Parent bin: DNA damage response > homologous recombination repair (HR) > Smc5-Smc6 complex > NSE1-NSE3-NSE4 subcomplex
